Organism: Rattus norvegicus (translated from human by orthology)
Modification: sumoylation

Substrates and sites (the sources may list a subunit or partner of the modifying enzyme):
1. Nr4a2: Lys577 [HPRD; PMID 14559918]

Enzyme: Pias4